Pyruvate metabolism in Helicobacter labetoulli
Subsystem of 2315333.3 (emmamglass/ProbioticsAndWomensHealth), a genome-scale metabolic model of Helicobacter labetoulli. It holds 6 reactions and 10 genes.
The model file names no subsystems; reactions are grouped by the subsystem or pathway that their identifiers have in BiGG, VMH, KEGG or MetaCyc, so a group may be only a fragment of its pathway.
Identifiers like hcp:HCN_1267 are KEGG genes, often of other species, which seem to stand in for this genome's matching genes.

1. Acylphosphatase (rxn34196_c), EC 3.6.1.7
   Acetylphosphate + H2O => Acetate + Phosphate + H+  (cytosol)
   Genes: hcp:HCN_1267 or pecq:AD017_30410

2. Glyoxalase Ii (rxn33079_c), EC 3.1.2.6
   (R)-S-Lactoylglutathione + H2O <=> GSH + D-Lactate + H+  (cytosol)
   Genes: haxi:HAALTHF_35130n or hcp:HCN_1508

3. Malate Dehydrogenase (Oxaloacetate Decarboxylating) (Nadp+) (rxn27983_c), EC 1.1.1.40
   NADP + L-Malate <=> NADPH + CO2 + Pyruvate  (cytosol)
   Genes: hcp:HCN_0118

4. ATP:pyruvate, water phosphotransferase (rxn33266_c), EC 2.7.9.2
   H2O + ATP + Pyruvate => Phosphate + AMP + Phosphoenolpyruvate + 3 H+  (cytosol)
   Genes: hcp:HCN_0925 or vin:AKJ08_0379 or pyr:P186_1899

5. Phosphoenolpyruvate Carboxylase (rxn32421_c), EC 4.1.1.31
   H2O + CO2 + Phosphoenolpyruvate <=> Phosphate + Oxaloacetate + H+  (cytosol)
   Genes: hcp:HCN_2037

6. (S)-Malate:(acceptor) oxidoreductase (rxn00935_c), EC 1.1.5.4
   FAD + L-Malate <=> Oxaloacetate + FADH2  (cytosol)
   Genes: hcp:HCN_0878

Genes: hcp:HCN_1267, pecq:AD017_30410, haxi:HAALTHF_35130n, hcp:HCN_1508, hcp:HCN_0925, vin:AKJ08_0379, pyr:P186_1899, hcp:HCN_2037, hcp:HCN_0118, hcp:HCN_0878